L-arginine biosynthesis in Candidatus Entotheonella gemina

Class: Amino-acid biosynthesis. Proteins placed by automatic annotation (unreviewed entries).

Sub-pathway: N(2)-acetyl-L-ornithine from L-glutamate
Step 1 of 4: amino-acid N-acetyltransferase (EC 2.3.1.1); glutamate N-acetyltransferase (EC 2.3.1.35). Genes: argJ (ETSY2_32510, W4M2F3), argJ (ETSY2_30320, W4M2H7)
  L-glutamate + acetyl-CoA = N-acetyl-L-glutamate + CoA + H(+) [RHEA:24292]
  N(2)-acetyl-L-ornithine + L-glutamate = N-acetyl-L-glutamate + L-ornithine [RHEA:15349]
Step 2 of 4: acetylglutamate kinase (EC 2.7.2.8). Genes: argB (ETSY2_31640, W4M0T4)
  N-acetyl-L-glutamate + ATP = N-acetyl-L-glutamyl 5-phosphate + ADP [RHEA:14629]
Step 3 of 4: N-acetyl-gamma-glutamyl-phosphate reductase (EC 1.2.1.38). Genes: argC (ETSY2_18415, W4M8I0)
  N-acetyl-L-glutamate 5-semialdehyde + phosphate + NADP(+) = N-acetyl-L-glutamyl 5-phosphate + NADPH + H(+) [RHEA:21588]

Sub-pathway: carbamoyl phosphate from bicarbonate
Step 1 of 1: carbamoyl-phosphate synthase (glutamine-hydrolyzing) (EC 6.3.5.5); carbamoyl-phosphate synthase (ammonia) (EC 6.3.4.16). Genes: carB (ETSY2_06465, W4MDJ5)
  hydrogencarbonate + L-glutamine + 2 ATP + H2O = carbamoyl phosphate + L-glutamate + 2 ADP + phosphate + 2 H(+) [RHEA:18633]
  hydrogencarbonate + NH4(+) + 2 ATP = carbamoyl phosphate + 2 ADP + phosphate + 2 H(+) [RHEA:18029]

Sub-pathway: L-arginine from L-ornithine and carbamoyl phosphate
Step 2 of 3: argininosuccinate synthase (EC 6.3.4.5). Genes: ETSY2_27645 (W4M371)
  L-citrulline + L-aspartate + ATP = 2-(N(omega)-L-arginino)succinate + AMP + diphosphate + H(+) [RHEA:10932]
Step 3 of 3: argininosuccinate lyase (EC 4.3.2.1). Genes: ETSY2_24025 (W4M6J2)
  2-(N(omega)-L-arginino)succinate = fumarate + L-arginine [RHEA:24020]

Not placed at a step:
Other members. Genes: ETSY2_27650 (W4M385)
